# Sh3glb1
Organism: Mus musculus (translated from human by orthology)
Identifier: A0A0G2JEC4

Regulation collected from pathway and interaction resources:
Cdk5 (Cyclin-dependent kinase 5) acts on Sh3glb1 [REACH, dbPTM; PMID 28302665, 21499257]
Uvrag (UV radiation resistance-associated protein) activates Sh3glb1 [DOMINO, HINT, InnateDB, IntAct, SPIKE; PMID 17891140, 24056303]
Src (Proto-oncogene tyrosine-protein kinase Src) activates Sh3glb1 [PhosphoSite, Wang, iPTMnet; PMID 18474606]
Foxp3 (Forkhead box protein P3) regulates transcription of Sh3glb1 [HTRIdb; PMID 20554955]
Binding partners, no direction known: Adam15 [DOMINO, SPIKE; PMID 16374509]; Arfip2 [HuRI, IntAct; PMID 32296183, 32814053]; C1d [HuRI, IntAct; PMID 32296183, 32814053]; Coq8a [HINT, HuRI, IntAct; PMID 25910212, 32296183, 32814053]; Cul2 [SPIKE; PMID 20562859]; Gadd45a [InnateDB, Lit-BM-17; PMID 21988832]; Htatip2 [HINT, HuRI, Lit-BM-17; PMID 21252234]; Mal2 [HuRI, IntAct; PMID 32296183, 32814053]; Ric8a [HuRI, IntAct; PMID 32296183, 32814053]; Sh3glb1 [HINT, HPRD, HuRI, IntAct, Lit-BM-17; PMID 11161816, 20562859, 30217970, 33086035, 23414517, 25416956, 32296183, 19805544]; Sh3glb2 [HINT, HPRD, HuRI, IntAct, Lit-BM-17; PMID 11161816, 20562859, 30217970, 33961781, 35271311, 23414517, 25416956, 27107012, 32296183, 32814053]; Syngr3 [HuRI, IntAct; PMID 32296183, 32814053]; Syp [HuRI, IntAct; PMID 32296183, 32814053]; Tfip11 [HuRI, IntAct; PMID 25416956, 31515488, 32296183]; Usp7 [SPIKE; PMID 20562859]